Galactose metabolism in Botrytis elliptica

Class: Carbohydrate metabolism. Proteins placed by automatic annotation (unreviewed entries).

Member: galactokinase (EC 2.7.1.6). Genes: BELL_0050g00130 (A0A4Z1K5Y9)
  alpha-D-galactose + ATP = alpha-D-galactose 1-phosphate + ADP + H(+) [RHEA:13553]
Member: UDP-glucose--hexose-1-phosphate uridylyltransferase (EC 2.7.7.12). Genes: BELL_0063g00180 (A0A4Z1KAX8)
  alpha-D-galactose 1-phosphate + UDP-alpha-D-glucose = alpha-D-glucose 1-phosphate + UDP-alpha-D-galactose [RHEA:13989]
Member: UDP-glucose 4-epimerase (EC 5.1.3.2). Genes: BELL_0516g00020 (A0A4Z1JF55)
  UDP-alpha-D-glucose = UDP-alpha-D-galactose [RHEA:22168]
